Carbohydrate metabolism > oxidative pentose phosphate pathway > oxidative phase > 6-phosphogluconolactonase
Zea mays, MapMan bin assignment (MapMan store resource 537)

Identifier: 3.9.1.2
Parent bin: Carbohydrate metabolism > oxidative pentose phosphate pathway > oxidative phase

Genes assigned to this bin (4):
- LOC100282975 (uncharacterized LOC100282975)
- LOC100285062 (uncharacterized LOC100285062)
- LOC100285593 (6-phosphogluconolactonase)
- LOC100285843 (uncharacterized LOC100285843)
